A KEGG organism pathway
Organism: Neisseria animaloris (Prokaryotes > Bacteria > Betaproteobacteria > Neisseria)
Genes are placed on KEGG's reference pathway by orthology. The organism may not use every step.

## Interactions and regulation (reference wiring, genes placed by orthology)
  Key: -> activation, -| inhibition, => induced expression, =| repressed expression, --- binding, -+- dissociation, ..> indirect effect, -/- lost interaction, ... state change.
  Sulfate/Thiosulfate is linked to the complex of cysA_1 + cysW_1 + cysU + sbp (relation type not given)
  Capsular polysaccharide is linked to the complex of ctrC + ctrD + ctrB (relation type not given)
  Thiamine is linked to the complex of cysA_2 + cysW_2 + thiB (relation type not given)
  Fe3+ is linked to the complex of fbpC_1 + fbpB + NCTC12227_00004 [afuA] (relation type not given)
  Molybdate is linked to the complex of fbpC_2 + modB + modA (relation type not given)
  L-Cystine is linked to the complex of tcyC + tcyB + NCTC12227_00806 [tcyA] (relation type not given)
  Lipoprotein is linked to the complex of lolD + lolE (relation type not given)
  Putrescine is linked to the complex of ydcV + potA + potF_1/potD-1/potF_2 + potH (relation type not given)
  Lipopolysaccharide is linked to the complex of lptB + lptG + lptF (relation type not given)
  Betaine/Choline/L-Proline is linked to proW (relation type not given)
  D-Methionine is linked to the complex of metN + metP + gna1946 (relation type not given)
  Oligopeptide is linked to the complex of gsiA_2 + gsiA_3 + oppC + oppB + oppA_1/oppA_2 (relation type not given)
  Phospholipid is linked to the complex of NCTC12227_02118 [mlaF] + mlaE + mlaC_1/mlaC_2 + mlaD + NCTC12227_02122 [mlaB] (relation type not given)
  Coelichelin/Fe-enterobactin is linked to the complex of NCTC12227_01606 [fagD] + yfiZ + yusV + fepG (relation type not given)
  Fe2+/Manganese is linked to the complex of NCTC12227_01713 [sitB] + mntB_2 + mntB_3 + NCTC12227_01714 [sitA] (relation type not given)

## Genes
  sbp (NCTC12227_00966): sulfate-binding protein [K02048]
  cysU (NCTC12227_00921): Sulfate transport system permease protein CysW [K02046]
  cysW_1 (NCTC12227_00922): putative ABC transporter [K02047]
  cysA_1 (NCTC12227_00923): ABC transporter ATP-binding protein [K02045; EC 7.3.2.3]
  modA (NCTC12227_00624): Molybdate-binding periplasmic protein precursor [K02020]
  modB (NCTC12227_00625): putative ABC transporter [K02018]
  fbpC_2 (NCTC12227_00626): iron-uptake permease ATP-binding protein [K02017; EC 7.3.2.5]
  NCTC12227_00004: ABC transporter periplasmic binding protein, iron related [K02012]
  fbpB (NCTC12227_00005): iron(III) ABC transporter permease [K02011]
  fbpC_1 (NCTC12227_00006): ABC transporter ATP-binding protein, iron related [K02010; EC 7.2.2.7]
  thiB (NCTC12227_01922): putative solute-binding periplasmic protein [K02064]
  cysW_2 (NCTC12227_01787): putative transporter [K02063]
  cysA_2 (NCTC12227_01788): ABC transporter ATP-binding protein, amino acid [K02062; EC 7.6.2.15]
  potF_1 (NCTC12227_00706): ABC transporter periplasmic binding protein, polyamine [K11073]
  potD-1 (NCTC12227_01183): spermidine/putrescine ABC transporter substrate-binding protein [K11073]
  potF_2 (NCTC12227_01413): Spermidine/putrescine ABC transporter, periplasmic spermidine/putrescine-binding protein [K11073]
  ydcV (NCTC12227_01278): putative spermidine/putrescine transport system permease [K11074]
  potH (NCTC12227_01277): ABC transporter permease, polyamine [K11075]
  potA (NCTC12227_01276): ABC transporter ATP-binding protein, polyamine [K11076; EC 7.6.2.16]
  proW (NCTC12227_00051): ABC transporter permease [K02001, K02002]
  mlaC_1 (NCTC12227_00885): periplasmic transport protein [K07323]
  mlaC_2 (NCTC12227_02121): Periplasmic transport protein [K07323]
  mlaD (NCTC12227_02120): outer membrane transport protein [K02067]
  mlaE (NCTC12227_02119): ABC transporter inner membrane protein [K02066]
  NCTC12227_02122: NTP binding protein [K07122]
  NCTC12227_02118: ABC transporter ATP-binding protein [K02065]
  NCTC12227_00806: ABC transporter periplasmic binding protein, amino acid [K02424]
  tcyB (NCTC12227_00807): ABC transporter permease, amino acid [K10009]
  tcyC (NCTC12227_00808): ABC transporter ATP-binding protein, amino acid [K10010; EC 7.4.2.1]
  gna1946 (NCTC12227_00339): outer membrane lipoprotein GNA1946 [K02073]
  metP (NCTC12227_00340): ABC transporter permease [K02072]
  metN (NCTC12227_00341): ABC transporter ATP-binding protein [K02071]
  oppA_1 (NCTC12227_01294): Periplasmic oligopeptide-binding protein precursor [K15580]
  oppA_2 (NCTC12227_01826): Periplasmic oligopeptide-binding protein precursor [K15580]
  oppB (NCTC12227_01825): Oligopeptide transport system permease protein oppB [K15581]
  oppC (NCTC12227_01824): Oligopeptide transport system permease protein oppC [K15582]
  gsiA_3 (NCTC12227_01823): ABC transporter ATP-binding protein [K15583]
  gsiA_2 (NCTC12227_01822): ABC transporter ATP-binding protein [K10823]
  appA (NCTC12227_00137): Oligopeptide-binding protein AppA precursor [K13893]
  yejB (NCTC12227_00460): Inner membrane ABC transporter permease protein yejB [K13894]
  yejE (NCTC12227_00464): Inner membrane ABC transporter permease protein yejE [K13895]
  gsiA_1 (NCTC12227_00466): amino acid permease ATP-binding protein [K13896]
  NCTC12227_01606: iron-dicitrate transporter substrate-binding subunit [K25286]
  yfiZ (NCTC12227_01607): ABC transporter permease, enterobactin [K23186]
  fepG (NCTC12227_01608): ABC transporter permease, enterobactin [K23187]
  yusV (NCTC12227_01610): ABC transporter ATP-binding protein [K23188; EC 7.2.2.17, 7.2.2.-]
  NCTC12227_01714: ABC transporter substrate-binding protein [K11604]
  mntB_3 (NCTC12227_01712): membrane protein [K11605]
  mntB_2 (NCTC12227_01711): membrane protein [K11606]
  NCTC12227_01713: ABC transporter ATP-binding protein [K11607]
  ctrB (NCTC12227_00042): capsule export inner-membrane protein CtrB [K10107]
  ctrC (NCTC12227_00043): polysialic acid capsule export inner-membrane protein CtrC [K09688]
  ctrD (NCTC12227_00044): capsule polysaccharide export ATP-binding protein [K09689; EC 7.6.2.12]
  lolE (NCTC12227_00984): lipoprotein releasing system transmembrane protein [K09808]
  lolD (NCTC12227_00983): putative lipoprotein releasing factor ATP-binding protein [K09810; EC 7.6.2.-]
  lptF (NCTC12227_00452): putative permease, YjgP/YjgQ family [K07091]
  lptG (NCTC12227_00451): putative permease [K11720]
  lptB (NCTC12227_01780): putative ABC transporter ATP-binding protein [K06861; EC 7.5.2.5]
  NCTC12227_01509: NosY [K19341]
  drrA_1 (NCTC12227_01508): ABC transporter ATP-binding protein [K19340]
  ftsX (NCTC12227_01929): Cell division protein ftsX-like protein [K09811]
  ftsE (NCTC12227_01930): ABC transporter ATP-binding protein [K09812]
  msbA (NCTC12227_01400): putative ABC transporter ATP-binding protein [K11085; EC 7.5.2.6]
  NCTC12227_01916: ABC transporter ATP-binding protein [K18893]
  apxIB (NCTC12227_00527): ABC transporter family protein [K12541]
  macB (NCTC12227_00407): ABC transporter ATP-binding protein [K05685; EC 7.6.2.-]
  yddA (NCTC12227_01164): ABC transporter ATP-binding protein [K02471]

This pathway is ABC transporters - Neisseria animaloris.
KEGG pathway nani02010
Class: Environmental Information Processing > Membrane transport

The ATP-binding cassette (ABC) transporters form one of the largest known protein families, and are widespread in bacteria, archaea, and eukaryotes. They couple ATP hydrolysis to active transport of a wide variety of substrates such as ions, sugars, lipids, sterols, peptides, proteins, and drugs. The structure of a prokaryotic ABC transporter usually consists of three components; typically two integral membrane proteins each having six transmembrane segments, two peripheral proteins that bind and hydrolyze ATP, and a periplasmic (or lipoprotein) substrate-binding protein. Many of the genes for the three components form operons as in fact observed in many bacterial and archaeal genomes. On the other hand, in a typical eukaryotic ABC transporter, the membrane spanning protein and the ATP-binding protein are fused, forming a multi-domain protein with the membrane-spanning domain (MSD) and the nucleotide-binding domain (NBD).
